Organism: Rattus norvegicus (translated from human by orthology)

Regulation collected from pathway and interaction resources:
- Hmgb1 activates [this gene product] [AlzPathway, KEGG; PMID 19388207]
- Hmgb1-ps34 activates [this gene product] [AlzPathway, KEGG; PMID 19388207]
- LOC108349532 activates [this gene product] [AlzPathway, KEGG; PMID 19388207]
- LOC134483981 activates [this gene product] [AlzPathway, KEGG; PMID 19388207]
- A0A0G2JSI8 regulates transcription of [this gene product] [HTRIdb; PMID 20610535]
- Cdx2 induces transcription of [this gene product] [ExTRI, NTNU.Curated; PMID 15327990]
- Binding partners, no direction known: Jun [KEGG]; Nfkb1 [KEGG]

Target: Mok
Identifier: F7F4B1